S-adenosylmethioninamine biosynthesis in Alaudala cheleensis

Class: Amine and polyamine biosynthesis. Proteins placed by automatic annotation (unreviewed entries).

Sub-pathway: S-adenosylmethioninamine from S-adenosyl-L-methionine
Step 1 of 1: adenosylmethionine decarboxylase (EC 4.1.1.50). Genes: Amd1 (ALACHE_R02218, A0A7L2CF37)
  S-adenosyl-L-methionine + H(+) = S-adenosyl 3-(methylsulfanyl)propylamine + CO2 [RHEA:15981]
